Amino acid metabolism > degradation > branched-chain amino acid > isovaleryl-CoA-dehydrogenase (IVDH)
Brassica oleracea, MapMan bin assignment (PLAZA 5.0)

Identifier: 4.2.7.3
Parent bin: Amino acid metabolism > degradation > branched-chain amino acid

Genes assigned to this bin (1):
- BolC3t19251H
